# DNA replication - Dissulfurimicrobium hydrothermale
KEGG pathway dhr03030
Organism: Dissulfurimicrobium hydrothermale (Prokaryotes > Bacteria > Deltaproteobacteria > Dissulfurimicrobium)
Derived from the reference map by orthology, which does not show that the pathway is active here.
Class: Genetic Information Processing > Replication and repair

[Genes]
* LGS26_06665: 3'-5' exonuclease [K02342; EC 2.7.7.7]
* dnaE (LGS26_01575): DNA polymerase III subunit alpha [K02337; EC 2.7.7.7]
* dnaX (LGS26_01420): DNA polymerase III subunit gamma/tau [K02343; EC 2.7.7.7]
* holB (LGS26_08680): DNA polymerase III subunit delta' [K02341; EC 2.7.7.7]
* holA (LGS26_08110): DNA polymerase III subunit delta [K02340; EC 2.7.7.7]
* dnaN (LGS26_02075): DNA polymerase III subunit beta [K02338; EC 2.7.7.7]
* dnaB (LGS26_03715): replicative DNA helicase [K02314; EC 5.6.2.3]
* dnaG (LGS26_04565): DNA primase [K02316; EC 2.7.7.101]
* LGS26_02435: single-stranded DNA-binding protein [K03111]
* rnhA (LGS26_05985): ribonuclease HI [K03469; EC 3.1.26.4]
* LGS26_08040: ribonuclease HII [K03470; EC 3.1.26.4]
* polA (LGS26_06425): DNA polymerase I [K02335; EC 2.7.7.7]
* ligA (LGS26_09485): NAD-dependent DNA ligase LigA [K01972; EC 6.5.1.2]
